Protein modification > cysteine disulfide formation > endoplasmic reticulum
Fragaria vesca, MapMan bin assignment (PLAZA 5.0)

Identifier: 18.12.1
Parent bin: Protein modification > cysteine disulfide formation
Child terms with annotated genes: Protein modification > cysteine disulfide formation > endoplasmic reticulum > thiol-disulfide oxidoreductase (ERO) (1); Protein modification > cysteine disulfide formation > endoplasmic reticulum > protein disulfide isomerase (PDI-M) (1); Protein modification > cysteine disulfide formation > endoplasmic reticulum > protein disulfide isomerase (PDI-B) (1); Protein modification > cysteine disulfide formation > endoplasmic reticulum > protein disulfide isomerase (PDI-L) (3); Protein modification > cysteine disulfide formation > endoplasmic reticulum > protein disulfide isomerase (PDI-A) (2); Protein modification > cysteine disulfide formation > endoplasmic reticulum > protein disulfide isomerase (PDI-S) (1)

Protein modification > cysteine disulfide formation > endoplasmic reticulum > thiol-disulfide oxidoreductase (ERO) (1):
FvH4_3g05200

Protein modification > cysteine disulfide formation > endoplasmic reticulum > protein disulfide isomerase (PDI-M) (1):
FvH4_6g41940

Protein modification > cysteine disulfide formation > endoplasmic reticulum > protein disulfide isomerase (PDI-B) (1):
FvH4_5g30970

Protein modification > cysteine disulfide formation > endoplasmic reticulum > protein disulfide isomerase (PDI-L) (3):
- FvH4_2g27200
- FvH4_3g32410
- FvH4_6g31670

Protein modification > cysteine disulfide formation > endoplasmic reticulum > protein disulfide isomerase (PDI-A) (2):
- FvH4_3g33160
- FvH4_6g07230

Protein modification > cysteine disulfide formation > endoplasmic reticulum > protein disulfide isomerase (PDI-S) (1):
FvH4_6g07230
